Porphyrin metabolism - Pseudomonas viridinivis
KEGG pathway pvii00860
Organism: Pseudomonas viridinivis (Prokaryotes > Bacteria > other Gammaproteobacteria > Pseudomonas)
Derived from the reference map by orthology, which does not show that the pathway is active here.
Only part of this genome's gene assignments is listed here.
Class: Metabolism > Metabolism of cofactors and vitamins

Porphyrins are a group of chemical compounds with the backbone ring structure consisting of four linked pyrrole units. Metal complexes of porphyrins, as well as those of corrinoids with the one-carbon shorter ring structure, play important biological roles. They include iron-containing heme, magnesium-containing chlorophyll, nickel-containing coenzyme F430 and cobalt-containing cobamide (such as vitamin B12 coenzyme) as shown in this map.

Heme biosynthesis, plants and bacteria, glutamate => heme (module M00121, partly present)
1) L-Glutamate => L-Glutamyl-tRNA(Glu). tRNA(Glu) + L-Glutamate + ATP <=> L-Glutamyl-tRNA(Glu) + Diphosphate + AMP (R05578, EC 6.1.1.17). Catalysed by glutamyl-tRNA synthetase: gltX (AABC73_19075).
2) L-Glutamyl-tRNA(Glu) => (S)-4-Amino-5-oxopentanoate. L-Glutamyl-tRNA(Glu) + NADPH + H+ <=> (S)-4-Amino-5-oxopentanoate + tRNA(Glu) + NADP+ (R04109, EC 1.2.1.70). Catalysed by glutamyl-tRNA reductase: hemA (AABC73_05015).
3) (S)-4-Amino-5-oxopentanoate => 5-Aminolevulinate. Reaction R02272.
4) 5-Aminolevulinate => Porphobilinogen. 2 5-Aminolevulinate <=> Porphobilinogen + 2 H2O (R00036, EC 4.2.1.24). Catalysed by porphobilinogen synthase: hemB (AABC73_28235).
5) Porphobilinogen => Hydroxymethylbilane. 4 Porphobilinogen + H2O <=> Hydroxymethylbilane + 4 Ammonia (R00084, EC 2.5.1.61). Catalysed by hydroxymethylbilane synthase: hemC (AABC73_00405).
6) Hydroxymethylbilane => Uroporphyrinogen III. Reaction R03165.
7) Uroporphyrinogen III => Coproporphyrinogen III. Uroporphyrinogen III <=> Coproporphyrinogen III + 4 CO2 (R03197, EC 4.1.1.37). Catalysed by uroporphyrinogen decarboxylase: hemE (AABC73_27135).
8) Coproporphyrinogen III => Protoporphyrinogen IX. Coproporphyrinogen III + Oxygen <=> Protoporphyrinogen IX + 2 CO2 + 2 H2O (R03220, EC 1.3.3.3). Catalysed by coproporphyrinogen III oxidase: hemF (AABC73_00100). Alternatively: Coproporphyrinogen III + 2 S-Adenosyl-L-methionine <=> Protoporphyrinogen IX + 2 CO2 + 2 L-Methionine + 2 5'-Deoxyadenosine (R06895, EC 1.3.98.3). Catalysed by oxygen-independent coproporphyrinogen III oxidase: hemN (AABC73_09005).
9) Protoporphyrinogen IX => Protoporphyrin. Reaction R03222 or R09489 or R12605.
10) Protoporphyrin => Heme. Reaction R00310.

Siroheme biosynthesis, glutamyl-tRNA => siroheme (module M00846, partly present)
1) L-Glutamyl-tRNA(Glu) => (S)-4-Amino-5-oxopentanoate. Reaction R04109 (hemA), as in step 2 of module M00121.
2) (S)-4-Amino-5-oxopentanoate => 5-Aminolevulinate. Reaction R02272.
3) 5-Aminolevulinate => Porphobilinogen. Reaction R00036 (hemB), as in step 4 of module M00121.
4) Porphobilinogen => Hydroxymethylbilane. Reaction R00084 (hemC), as in step 5 of module M00121.
5) Hydroxymethylbilane => Uroporphyrinogen III. Reaction R03165.
6) Uroporphyrinogen III => Precorrin 2. 2 S-Adenosyl-L-methionine + Uroporphyrinogen III <=> 2 S-Adenosyl-L-homocysteine + Precorrin 2 (R03194, EC 2.1.1.107). Catalysed by uroporphyrin-III C-methyltransferase / precorrin-2 dehydrogenase / sirohydrochlorin ferrochelatase: cysG (AABC73_10175); uroporphyrin-III C-methyltransferase: cobA (AABC73_18390).
7) Precorrin 2 => Sirohydrochlorin. Precorrin 2 + NAD+ <=> Sirohydrochlorin + NADH + H+ (R03947, EC 1.3.1.76). Catalysed by uroporphyrin-III C-methyltransferase / precorrin-2 dehydrogenase / sirohydrochlorin ferrochelatase: cysG.
8) Sirohydrochlorin => Siroheme. Siroheme + 2 H+ <=> Fe2+ + Sirohydrochlorin (R02864, EC 4.99.1.4). Catalysed by uroporphyrin-III C-methyltransferase / precorrin-2 dehydrogenase / sirohydrochlorin ferrochelatase: cysG.

Further reactions
Cobalt-sirohydrochlorin => Cobalt-factor III. Cobalt-sirohydrochlorin + S-Adenosyl-L-methionine <=> Cobalt-factor III + S-Adenosyl-L-homocysteine (R05808, EC 2.1.1.151). Catalysed by precorrin-2/cobalt-factor-2 C20-methyltransferase: AABC73_03500.
Cobalt-factor III => Cobalt-precorrin 4. S-Adenosyl-L-methionine + Cobalt-factor III + Reduced acceptor <=> S-Adenosyl-L-homocysteine + Cobalt-precorrin 4 + Acceptor (R11580, EC 2.1.1.272). Catalysed by cobalt-precorrin 5A hydrolase / cobalt-factor III methyltransferase / precorrin-3B C17-methyltransferase: cobJ (AABC73_03505).
Cobalt-precorrin 4 => Cobalt-precorrin 5A. Cobalt-precorrin 4 + S-Adenosyl-L-methionine <=> Cobalt-precorrin 5A + S-Adenosyl-L-homocysteine (R05810, EC 2.1.1.271). Catalysed by precorrin-4/cobalt-precorrin-4 C11-methyltransferase: cobM (AABC73_15770).
Cobalt-precorrin 5A => Cobalt-precorrin 5B. Cobalt-precorrin 5A + H2O <=> Cobalt-precorrin 5B + Acetaldehyde (R07772, EC 3.7.1.12). Catalysed by cobalt-precorrin 5A hydrolase / cobalt-factor III methyltransferase / precorrin-3B C17-methyltransferase: cobJ.
Cobalt-dihydro-precorrin 6 => Cobalt-precorrin 7. Cobalt-dihydro-precorrin 6 + S-Adenosyl-L-methionine <=> Cobalt-precorrin 7 + S-Adenosyl-L-homocysteine + CO2 (R07774, EC 2.1.1.196). Catalysed by precorrin-6B C5,15-methyltransferase / cobalt-precorrin-6B C5,C15-methyltransferase: cbiE (AABC73_03485).
Cobalt-precorrin 7 => Cobalt-precorrin 8. Cobalt-precorrin 7 + S-Adenosyl-L-methionine <=> Cobalt-precorrin 8 + S-Adenosyl-L-homocysteine (R07775, EC 2.1.1.289). Catalysed by precorrin-6B C5,15-methyltransferase / cobalt-precorrin-6B C5,C15-methyltransferase: cbiE.
Precorrin 2 => Precorrin 3A. S-Adenosyl-L-methionine + Precorrin 2 <=> S-Adenosyl-L-homocysteine + Precorrin 3A + H+ (R03948, EC 2.1.1.130). Catalysed by precorrin-2/cobalt-factor-2 C20-methyltransferase: AABC73_03500.
Precorrin 3B => Precorrin 4. S-Adenosyl-L-methionine + Precorrin 3B <=> S-Adenosyl-L-homocysteine + Precorrin 4 (R05180, EC 2.1.1.131). Catalysed by cobalt-precorrin 5A hydrolase / cobalt-factor III methyltransferase / precorrin-3B C17-methyltransferase: cobJ.
Precorrin 4 => Precorrin 5. S-Adenosyl-L-methionine + Precorrin 4 <=> S-Adenosyl-L-homocysteine + Precorrin 5 (R05181, EC 2.1.1.133). Catalysed by precorrin-4/cobalt-precorrin-4 C11-methyltransferase: cobM.
Precorrin 6Y => Precorrin 8X. 2 S-Adenosyl-L-methionine + Precorrin 6Y <=> 2 S-Adenosyl-L-homocysteine + Precorrin 8X + CO2 (R05149, EC 2.1.1.132). Catalysed by precorrin-6B C5,15-methyltransferase / cobalt-precorrin-6B C5,C15-methyltransferase: cbiE.
Cob(II)yrinate a,c diamide => Adenosyl cobyrinate a,c diamide. 2 ATP + 2 Cob(II)yrinate a,c diamide + [Reduced NADPH---hemoprotein reductase] <=> 2 Triphosphate + 2 Adenosyl cobyrinate a,c diamide + [Oxidized NADPH---hemoprotein reductase] (R12184, EC 2.5.1.17). Catalysed by cob(I)alamin adenosyltransferase: cobO (AABC73_21705).
Adenosyl cobinamide => Adenosyl cobinamide phosphate. Adenosyl cobinamide + ATP <=> Adenosyl cobinamide phosphate + ADP (R05221, EC 2.7.1.156). Catalysed by adenosylcobinamide kinase / adenosylcobinamide-phosphate guanylyltransferase: cobU (AABC73_21675).
Adenosyl cobinamide => Adenosyl cobinamide phosphate. Adenosyl cobinamide + GTP <=> Adenosyl cobinamide phosphate + GDP (R06558, EC 2.7.1.156). Catalysed by adenosylcobinamide kinase / adenosylcobinamide-phosphate guanylyltransferase: cobU.
Adenosyl cobinamide phosphate => Adenosine-GDP-cobinamide. Adenosyl cobinamide phosphate + GTP <=> Adenosine-GDP-cobinamide + Diphosphate (R05222, EC 2.7.7.62). Catalysed by adenosylcobinamide kinase / adenosylcobinamide-phosphate guanylyltransferase: cobU.
N1-(5-Phospho-alpha-D-ribosyl)-5,6-dimethylbenzimidazole => alpha-Ribazole. N1-(5-Phospho-alpha-D-ribosyl)-5,6-dimethylbenzimidazole + H2O <=> alpha-Ribazole + Orthophosphate (R04594, EC 3.1.3.73). Catalysed by alpha-ribazole phosphatase: cobC (AABC73_21665).
Cob(I)yrinate a,c diamide => Adenosyl cobyrinate a,c diamide. Cob(I)yrinate a,c diamide + ATP <=> Adenosyl cobyrinate a,c diamide + Triphosphate (R05220, EC 2.5.1.17). Catalysed by cob(I)alamin adenosyltransferase: cobO.
Uroporphyrinogen I => Coproporphyrinogen I. Uroporphyrinogen I <=> Coproporphyrinogen I + 4 CO2 (R04972, EC 4.1.1.37). Catalysed by uroporphyrinogen decarboxylase: hemE.
Heme => Heme O. Heme + H2O + trans,trans-Farnesyl diphosphate <=> Heme O + Diphosphate (R07411, EC 2.5.1.141). Catalysed by heme o synthase: cyoE (AABC73_06040), cyoE (AABC73_27895).
Cob(I)alamin => Cobamide coenzyme. ATP + Cob(I)alamin <=> Triphosphate + Cobamide coenzyme (R01492, EC 2.5.1.17). Catalysed by cob(I)alamin adenosyltransferase: cobO.
Cobinamide => Adenosyl cobinamide. ATP + Cobinamide <=> Triphosphate + Adenosyl cobinamide (R07268, EC 2.5.1.17). Catalysed by cob(I)alamin adenosyltransferase: cobO.
